Organism: Avicennia marina
Source: MapMan bin assignment (PLAZA 5.0)

Genes assigned to this bin (4):
MSTRG.12758, MSTRG.17979, MSTRG.18815, MSTRG.20991

MapMan bin: Protein biosynthesis > ribosome biogenesis > large ribosomal subunit (LSU) > LSU proteome > component RPL32
Identifier: 17.1.2.1.33
Parent bin: Protein biosynthesis > ribosome biogenesis > large ribosomal subunit (LSU) > LSU proteome
